(R)-mevalonate biosynthesis in Eudyptes filholi

Class: Metabolic intermediate biosynthesis. Proteins placed by automatic annotation (unreviewed entries).

Sub-pathway: (R)-mevalonate from acetyl-CoA
Step 2 of 3: hydroxymethylglutaryl-CoA synthase (EC 2.3.3.10). Genes: HMGCS1 (FQV13_0007322, A0A8K0B7P0), HMGCS2 (FQV13_0012045, A0A8K0BAG2)
  acetoacetyl-CoA + acetyl-CoA + H2O = (3S)-3-hydroxy-3-methylglutaryl-CoA + CoA + H(+) [RHEA:10188]
Step 3 of 3: hydroxymethylglutaryl-CoA reductase (NADPH) (EC 1.1.1.34). Genes: HMGCR (FQV13_0002234, A0A8K0BXG2)
  (R)-mevalonate + 2 NADP(+) + CoA = (3S)-3-hydroxy-3-methylglutaryl-CoA + 2 NADPH + 2 H(+) [RHEA:15989]
